# Zpz_sc04026.1.g00050.1.sm.mkhc targets

Organism: Zoysia pacifica
Source: PlantRegMap

Genes with the motif in their promoter (856):
Zpz_sc00691.1.g00150.1.am.mk, Zpz_sc00195.1.g00140.1.sm.mkhc, Zpz_sc00596.1.g00310.1.am.mk, Zpz_sc00813.1.g00040.1.am.mk, Zpz_sc02935.1.g00020.1.am.mk, Zpz_sc01723.1.g00090.1.am.mk, Zpz_sc00020.1.g00920.1.am.mk, Zpz_sc00346.1.g00330.1.sm.mkhc, Zpz_sc05233.1.g00010.1.sm.mkhc, Zpz_sc02997.1.g00020.1.am.mk, Zpz_sc00338.1.g00390.1.sm.mk, Zpz_sc00318.1.g00020.1.am.mk, Zpz_sc01310.1.g00060.1.am.mk, Zpz_sc02929.1.g00040.1.sm.mkhc, Zpz_sc00563.1.g00290.1.am.mk, Zpz_sc00171.1.g00090.1.am.mk, Zpz_sc04501.1.g00010.1.sm.mkhc, Zpz_sc00722.1.g00110.1.am.mkhc, Zpz_sc00858.1.g00130.1.sm.mkhc, Zpz_sc00398.1.g00250.1.sm.mkhc, Zpz_sc01978.1.g00050.1.sm.mk, Zpz_sc00987.1.g00120.1.sm.mkhc, Zpz_sc00719.1.g00010.1.sm.mk, Zpz_sc01289.1.g00010.1.am.mk, Zpz_sc00520.1.g00130.1.am.mk,
Zpz_sc00940.1.g00210.1.sm.mkhc, Zpz_sc03894.1.g00050.1.sm.mkhc, Zpz_sc00011.1.g00660.1.sm.mk, Zpz_sc00207.1.g00010.1.sm.mkhc, Zpz_sc02197.1.g00010.1.am.mk, Zpz_sc02777.1.g00030.1.am.mk, Zpz_sc01417.1.g00130.1.am.mkhc, Zpz_sc00393.1.g00280.1.am.mk, Zpz_sc02850.1.g00010.1.am.mk, Zpz_sc02925.1.g00060.1.am.mk, Zpz_sc01355.1.g00100.1.am.mk, Zpz_sc01572.1.g00100.1.am.mk, Zpz_sc00001.1.g00460.1.sm.mk, Zpz_sc02985.1.g00010.1.sm.mkhc, Zpz_sc02466.1.g00050.1.sm.mkhc, Zpz_sc03231.1.g00050.1.sm.mk, Zpz_sc00483.1.g00140.1.sm.mk, Zpz_sc00655.1.g00080.1.sm.mk, Zpz_sc00356.1.g00380.1.am.mk, Zpz_sc03794.1.g00030.1.am.mk, Zpz_sc00778.1.g00160.1.am.mk, Zpz_sc00398.1.g00260.1.sm.mk, Zpz_sc00395.1.g00470.1.es.mkhc, Zpz_sc00020.1.g00900.1.sm.mk, Zpz_sc00444.1.g00180.1.am.mk,
Zpz_sc00032.1.g00250.1.sm.mk, Zpz_sc00519.1.g00090.1.am.mk, Zpz_sc04299.1.g00020.1.sm.mk, Zpz_sc05001.1.g00010.1.am.mk, Zpz_sc00013.1.g00920.1.sm.mkhc, Zpz_sc00197.1.g00500.1.sm.mkhc, Zpz_sc02206.1.g00070.1.sm.mkhc, Zpz_sc00391.1.g00340.1.sm.mk, Zpz_sc03143.1.g00070.1.sm.mkhc, Zpz_sc01975.1.g00090.1.am.mk, Zpz_sc01860.1.g00040.1.am.mk, Zpz_sc00373.1.g00050.1.am.mk, Zpz_sc02525.1.g00010.1.sm.mkhc, Zpz_sc00622.1.g00120.1.sm.mk, Zpz_sc03941.1.g00060.1.am.mk, Zpz_sc01126.1.g00050.1.am.mk, Zpz_sc04239.1.g00020.1.am.mk, Zpz_sc00802.1.g00010.1.sm.mk, Zpz_sc00461.1.g00110.1.am.mk, Zpz_sc00181.1.g00120.1.am.mk, Zpz_sc01995.1.g00100.1.am.mk, Zpz_sc06166.1.g00020.1.am.mk, Zpz_sc00027.1.g00390.1.am.mk, Zpz_sc00462.1.g00020.1.am.mkhc, Zpz_sc00865.1.g00190.1.sm.mk,
Zpz_sc01443.1.g00060.1.sm.mk, Zpz_sc00092.1.g00100.1.sm.mk, Zpz_sc05631.1.g00030.1.sm.mk, Zpz_sc00155.1.g00340.1.am.mk, Zpz_sc00992.1.g00160.1.sm.mkhc, Zpz_sc00284.1.g00230.1.am.mk, Zpz_sc00868.1.g00100.1.es.mkhc, Zpz_sc01647.1.g00060.1.sm.mkhc, Zpz_sc00088.1.g00350.1.am.mk, Zpz_sc04176.1.g00030.1.am.mk, Zpz_sc01277.1.g00210.1.am.mk, Zpz_sc00344.1.g00240.1.am.mk, Zpz_sc02383.1.g00100.1.sm.mk, Zpz_sc00497.1.g00300.1.sm.mkhc, Zpz_sc00740.1.g00200.1.sm.mk, Zpz_sc00026.1.g00820.1.am.mkhc, Zpz_sc01485.1.g00170.1.am.mk, Zpz_sc02716.1.g00090.1.sm.mk, Zpz_sc00713.1.g00020.1.am.mk, Zpz_sc00182.1.g00080.1.sm.mk, Zpz_sc00915.1.g00190.1.sm.mkhc, Zpz_sc00850.1.g00200.1.am.mk, Zpz_sc03760.1.g00030.1.sm.mk, Zpz_sc04440.1.g00020.1.sm.mk, Zpz_sc02497.1.g00050.1.sm.mk,
Zpz_sc01352.1.g00020.1.am.mk, Zpz_sc00513.1.g00110.1.am.mk, Zpz_sc00528.1.g00200.1.sm.mkhc, Zpz_sc00036.1.g00930.1.sm.mk, Zpz_sc00902.1.g00060.1.am.mk, Zpz_sc03361.1.g00080.1.am.mk, Zpz_sc00514.1.g00080.1.am.mk, Zpz_sc01260.1.g00020.1.am.mk, Zpz_sc01640.1.g00020.1.es.mkhc, Zpz_sc00187.1.g00570.1.am.mk, Zpz_sc02207.1.g00010.1.sm.mk, Zpz_sc00383.1.g00050.1.am.mk, Zpz_sc06120.1.g00020.1.sm.mk, Zpz_sc00282.1.g00040.1.sm.mkhc, Zpz_sc05511.1.g00010.1.sm.mk, Zpz_sc00148.1.g00710.1.sm.mkhc, Zpz_sc00243.1.g00110.1.am.mk, Zpz_sc00137.1.g00090.1.am.mk, Zpz_sc00555.1.g00150.1.am.mk, Zpz_sc00237.1.g00280.1.am.mk, Zpz_sc00400.1.g00160.1.am.mk, Zpz_sc00347.1.g00170.1.am.mk, Zpz_sc05656.1.g00010.1.am.mk, Zpz_sc01711.1.g00130.1.am.mk, Zpz_sc04078.1.g00010.1.am.mkhc,
Zpz_sc00460.1.g00210.1.sm.mkhc, Zpz_sc01650.1.g00080.1.am.mk, Zpz_sc00902.1.g00050.1.sm.mk, Zpz_sc00591.1.g00270.1.sm.mkhc, Zpz_sc00140.1.g00020.1.am.mk, Zpz_sc03221.1.g00050.1.am.mk, Zpz_sc01243.1.g00160.1.sm.mk, Zpz_sc00651.1.g00020.1.sm.mk, Zpz_sc00792.1.g00050.1.am.mk, Zpz_sc00812.1.g00130.1.am.mk, Zpz_sc00332.1.g00120.1.sm.mk, Zpz_sc00845.1.g00200.1.am.mk, Zpz_sc00311.1.g00490.1.sm.mk, Zpz_sc00514.1.g00120.1.am.mk, Zpz_sc04250.1.g00030.1.sm.mk, Zpz_sc00651.1.g00120.1.sm.mk, Zpz_sc00190.1.g00280.1.sm.mkhc, Zpz_sc04050.1.g00030.1.am.mk, Zpz_sc05030.1.g00040.1.sm.mkhc, Zpz_sc03908.1.g00040.1.am.mk, Zpz_sc00097.1.g00570.1.sm.mkhc, Zpz_sc00031.1.g01160.1.sm.mkhc, Zpz_sc01281.1.g00180.1.am.mk, Zpz_sc00056.1.g00340.1.sm.mkhc, Zpz_sc02688.1.g00070.1.sm.mkhc,
Zpz_sc00864.1.g00010.1.sm.mk, Zpz_sc00006.1.g00610.1.am.mk, Zpz_sc00221.1.g00050.1.sm.mk, Zpz_sc00319.1.g00060.1.am.mk, Zpz_sc01807.1.g00130.1.am.mk, Zpz_sc00703.1.g00210.1.am.mk, Zpz_sc00406.1.g00300.1.sm.mkhc, Zpz_sc02014.1.g00030.1.am.mkhc, Zpz_sc00309.1.g00220.1.sm.mkhc, Zpz_sc00318.1.g00110.1.sm.mkhc, Zpz_sc01779.1.g00130.1.sm.mk, Zpz_sc01631.1.g00060.1.sm.mk, Zpz_sc00290.1.g00080.1.am.mk, Zpz_sc00179.1.g00200.1.am.mk, Zpz_sc02777.1.g00020.1.am.mk, Zpz_sc00346.1.g00550.1.sm.mk, Zpz_sc01516.1.g00070.1.sm.mkhc, Zpz_sc00171.1.g00050.1.am.mk, Zpz_sc02473.1.g00080.1.am.mk, Zpz_sc00474.1.g00050.1.am.mk, Zpz_sc02882.1.g00060.1.am.mk, Zpz_sc01469.1.g00020.1.sm.mk, Zpz_sc00001.1.g02070.1.sm.mkhc, Zpz_sc00530.1.g00100.1.sm.mkhc, Zpz_sc02236.1.g00100.1.am.mk,
Zpz_sc01271.1.g00140.1.am.mk, Zpz_sc01815.1.g00050.1.sm.mk, Zpz_sc02638.1.g00030.1.am.mk, Zpz_sc00783.1.g00180.1.am.mk, Zpz_sc01245.1.g00210.1.am.mk, Zpz_sc02022.1.g00020.1.sm.mk, Zpz_sc00229.1.g00030.1.am.mkhc, Zpz_sc02324.1.g00040.1.sm.mk, Zpz_sc00957.1.g00340.1.am.mk, Zpz_sc00020.1.g00380.1.am.mk, Zpz_sc04880.1.g00020.1.am.mk, Zpz_sc00079.1.g00640.1.am.mk, Zpz_sc00230.1.g00030.1.sm.mk, Zpz_sc07349.1.g00010.1.am.mk, Zpz_sc01928.1.g00100.1.sm.mk, Zpz_sc00313.1.g00280.1.sm.mkhc, Zpz_sc00288.1.g00250.1.am.mkhc, Zpz_sc00349.1.g00170.1.sm.mk, Zpz_sc00426.1.g00220.1.sm.mk, Zpz_sc00243.1.g00250.1.am.mk, Zpz_sc00099.1.g00070.1.am.mk, Zpz_sc00894.1.g00030.1.am.mk, Zpz_sc00732.1.g00080.1.am.mk, Zpz_sc01039.1.g00200.1.sm.mk, Zpz_sc03019.1.g00020.1.sm.mk,
Zpz_sc02828.1.g00030.1.sm.mk, Zpz_sc06132.1.g00010.1.sm.mk, Zpz_sc01310.1.g00120.1.sm.mkhc, Zpz_sc00578.1.g00200.1.am.mk, Zpz_sc00002.1.g01300.1.am.mkhc, Zpz_sc00517.1.g00270.1.am.mkhc, Zpz_sc11387.1.g00010.1.am.mk, Zpz_sc00168.1.g00490.1.am.mkhc, Zpz_sc00875.1.g00120.1.sm.mkhc, Zpz_sc01859.1.g00040.1.sm.mkhc, Zpz_sc00084.1.g00290.1.sm.mk, Zpz_sc02273.1.g00050.1.am.mkhc, Zpz_sc00714.1.g00070.1.es.mkhc, Zpz_sc00061.1.g00160.1.sm.mkhc, Zpz_sc02069.1.g00110.1.am.mk, Zpz_sc00896.1.g00240.1.am.mk, Zpz_sc02154.1.g00050.1.am.mk, Zpz_sc00052.1.g00280.1.sm.mkhc, Zpz_sc02796.1.g00110.1.sm.mk, Zpz_sc00424.1.g00080.1.am.mk, Zpz_sc01294.1.g00080.1.am.mk, Zpz_sc02268.1.g00030.1.sm.mkhc, Zpz_sc00313.1.g00370.1.sm.mk, Zpz_sc05258.1.g00020.1.am.mk, Zpz_sc03112.1.g00030.1.sm.mk,
Zpz_sc01602.1.g00070.1.am.mk, Zpz_sc00841.1.g00070.1.sm.mkhc, Zpz_sc00644.1.g00340.1.am.mkhc, Zpz_sc00633.1.g00180.1.sm.mk, Zpz_sc00830.1.g00050.1.sm.mkhc, Zpz_sc01124.1.g00240.1.sm.mk, Zpz_sc00600.1.g00070.1.am.mk, Zpz_sc03337.1.g00050.1.sm.mk, Zpz_sc00881.1.g00020.1.sm.mk, Zpz_sc03205.1.g00050.1.sm.mk, Zpz_sc00124.1.g00750.1.am.mkhc, Zpz_sc00931.1.g00240.1.sm.mk, Zpz_sc01277.1.g00230.1.sm.mkhc, Zpz_sc00554.1.g00260.1.am.mk, Zpz_sc04412.1.g00050.1.am.mk, Zpz_sc06297.1.g00010.1.am.mk, Zpz_sc02371.1.g00030.1.sm.mkhc, Zpz_sc00014.1.g00070.1.am.mk, Zpz_sc00028.1.g00330.1.sm.mk, Zpz_sc00170.1.g00020.1.sm.mk, Zpz_sc00104.1.g00470.1.am.mk, Zpz_sc00404.1.g00070.1.am.mk, Zpz_sc04428.1.g00030.1.sm.mk, Zpz_sc00172.1.g00140.1.am.mk, Zpz_sc02874.1.g00100.1.sm.mk,
Zpz_sc00007.1.g01500.1.sm.mkhc, Zpz_sc01410.1.g00030.1.sm.mk, Zpz_sc00639.1.g00050.1.am.mk, Zpz_sc00486.1.g00110.1.sm.mkhc, Zpz_sc07062.1.g00010.1.am.mk, Zpz_sc00589.1.g00200.1.am.mk, Zpz_sc00395.1.g00290.1.am.mk, Zpz_sc02414.1.g00110.1.sm.mk, Zpz_sc01342.1.g00070.1.sm.mk, Zpz_sc00615.1.g00190.1.sm.mkhc, Zpz_sc00063.1.g00420.1.am.mk, Zpz_sc05230.1.g00020.1.am.mk, Zpz_sc00644.1.g00090.1.sm.mk, Zpz_sc02955.1.g00030.1.sm.mk, Zpz_sc00288.1.g00230.1.am.mk, Zpz_sc00013.1.g01230.1.sm.mk, Zpz_sc03278.1.g00060.1.sm.mk, Zpz_sc07155.1.g00010.1.am.mk, Zpz_sc01201.1.g00010.1.sm.mkhc, Zpz_sc00692.1.g00140.1.am.mk, Zpz_sc00889.1.g00330.1.sm.mkhc, Zpz_sc03060.1.g00040.1.am.mk, Zpz_sc00469.1.g00160.1.am.mk, Zpz_sc02924.1.g00130.1.am.mk, Zpz_sc05299.1.g00040.1.am.mk,
Zpz_sc03282.1.g00070.1.sm.mkhc, Zpz_sc03926.1.g00020.1.sm.mk, Zpz_sc01237.1.g00120.1.am.mk, Zpz_sc00372.1.g00390.1.sm.mkhc, Zpz_sc02059.1.g00040.1.am.mk, Zpz_sc02243.1.g00160.1.sm.mk, Zpz_sc00171.1.g00400.1.sm.mk, Zpz_sc02969.1.g00030.1.am.mk, Zpz_sc00735.1.g00040.1.am.mk, Zpz_sc02324.1.g00050.1.am.mk, Zpz_sc00934.1.g00180.1.sm.mkhc, Zpz_sc01160.1.g00070.1.am.mkhc, Zpz_sc02985.1.g00040.1.am.mk, Zpz_sc04143.1.g00010.1.sm.mk, Zpz_sc03306.1.g00080.1.sm.mk, Zpz_sc00375.1.g00330.1.sm.mkhc, Zpz_sc01400.1.g00010.1.sm.mk, Zpz_sc00629.1.g00230.1.am.mk, Zpz_sc00258.1.g00330.1.am.mk, Zpz_sc00346.1.g00340.1.sm.mk, Zpz_sc00149.1.g00080.1.am.mk, Zpz_sc00246.1.g00110.1.sm.mkhc, Zpz_sc06861.1.g00020.1.am.mk, Zpz_sc02010.1.g00070.1.sm.mk, Zpz_sc00001.1.g00240.1.am.mkhc,
Zpz_sc01653.1.g00220.1.es.mkhc, Zpz_sc00887.1.g00100.1.sm.mkhc, Zpz_sc00403.1.g00390.1.am.mk, Zpz_sc01647.1.g00020.1.sm.mk, Zpz_sc05620.1.g00010.1.am.mk, Zpz_sc00466.1.g00330.1.sm.mkhc, Zpz_sc00005.1.g00120.1.sm.mkhc, Zpz_sc01350.1.g00220.1.am.mk, Zpz_sc04016.1.g00050.1.sm.mkhc, Zpz_sc01737.1.g00090.1.sm.mkhc, Zpz_sc02690.1.g00110.1.sm.mkhc, Zpz_sc04136.1.g00070.1.sm.mkhc, Zpz_sc01309.1.g00020.1.sm.mkhc, Zpz_sc02916.1.g00030.1.sm.mk, Zpz_sc05084.1.g00020.1.am.mk, Zpz_sc01426.1.g00020.1.am.mk, Zpz_sc01045.1.g00240.1.am.mkhc, Zpz_sc01496.1.g00070.1.sm.mk, Zpz_sc03581.1.g00030.1.am.mk, Zpz_sc00227.1.g00060.1.am.mk, Zpz_sc01568.1.g00140.1.sm.mkhc, Zpz_sc00049.1.g00150.1.am.mk, Zpz_sc02513.1.g00060.1.am.mk, Zpz_sc00068.1.g00110.1.sm.mkhc, Zpz_sc00017.1.g00400.1.sm.mk,
Zpz_sc01648.1.g00070.1.sm.mk, Zpz_sc00063.1.g00410.1.am.mk, Zpz_sc00535.1.g00200.1.sm.mkhc, Zpz_sc00073.1.g00270.1.sm.mk, Zpz_sc00312.1.g00050.1.am.mk, Zpz_sc01662.1.g00150.1.sm.mkhc, Zpz_sc00957.1.g00330.1.sm.mk, Zpz_sc02094.1.g00040.1.sm.mkhc, Zpz_sc00237.1.g00090.1.sm.mkhc, Zpz_sc00071.1.g00070.1.sm.mk, Zpz_sc00393.1.g00310.1.am.mk, Zpz_sc00618.1.g00010.1.sm.mk, Zpz_sc00842.1.g00050.1.am.mk, Zpz_sc00237.1.g00270.1.am.mk, Zpz_sc01802.1.g00050.1.am.mk, Zpz_sc01927.1.g00110.1.am.mk, Zpz_sc01429.1.g00050.1.am.mkhc, Zpz_sc02393.1.g00120.1.am.mk, Zpz_sc01633.1.g00170.1.sm.mkhc, Zpz_sc00403.1.g00380.1.am.mkhc, Zpz_sc00006.1.g00550.1.am.mk, Zpz_sc00200.1.g00420.1.sm.mkhc, Zpz_sc03244.1.g00060.1.am.mk, Zpz_sc01253.1.g00110.1.sm.mkhc, Zpz_sc00503.1.g00030.1.am.mk,
Zpz_sc01929.1.g00040.1.am.mk, Zpz_sc09553.1.g00010.1.am.mk, Zpz_sc01818.1.g00080.1.am.mk, Zpz_sc02326.1.g00100.1.am.mk, Zpz_sc00643.1.g00100.1.sm.mk, Zpz_sc03186.1.g00020.1.sm.mk, Zpz_sc01302.1.g00010.1.am.mk, Zpz_sc00013.1.g00670.1.sm.mkhc, Zpz_sc02129.1.g00030.1.am.mk, Zpz_sc01051.1.g00170.1.am.mk, Zpz_sc01568.1.g00050.1.sm.mk, Zpz_sc00885.1.g00130.1.am.mk, Zpz_sc01403.1.g00010.1.am.mk, Zpz_sc00015.1.g01060.1.am.mk, Zpz_sc01201.1.g00020.1.sm.mk, Zpz_sc00236.1.g00010.1.sm.mk, Zpz_sc03544.1.g00010.1.am.mk, Zpz_sc03073.1.g00040.1.sm.mk, Zpz_sc00021.1.g00440.1.sm.mk, Zpz_sc00058.1.g00660.1.sm.mkhc, Zpz_sc03525.1.g00050.1.am.mkhc, Zpz_sc01003.1.g00100.1.sm.mk, Zpz_sc00631.1.g00060.1.am.mk, Zpz_sc06166.1.g00010.1.am.mk, Zpz_sc01244.1.g00010.1.sm.mkhc,
Zpz_sc00120.1.g00320.1.es.mkhc, Zpz_sc01703.1.g00130.1.sm.mk, Zpz_sc01610.1.g00120.1.sm.mk, Zpz_sc04091.1.g00020.1.sm.mk, Zpz_sc00202.1.g00130.1.am.mk, Zpz_sc00290.1.g00140.1.sm.mk, Zpz_sc00749.1.g00050.1.am.mk, Zpz_sc02200.1.g00040.1.am.mk, Zpz_sc01064.1.g00090.1.sm.mk, Zpz_sc02026.1.g00020.1.sm.mk, Zpz_sc00124.1.g00660.1.sm.mkhc, Zpz_sc04975.1.g00010.1.am.mk, Zpz_sc00079.1.g00330.1.sm.mkhc, Zpz_sc00142.1.g00080.1.am.mk, Zpz_sc00485.1.g00260.1.am.mk, Zpz_sc06934.1.g00010.1.am.mk, Zpz_sc01696.1.g00180.1.am.mk, Zpz_sc00606.1.g00200.1.am.mk, Zpz_sc00256.1.g00080.1.sm.mk, Zpz_sc02828.1.g00040.1.sm.mkhc, Zpz_sc00031.1.g00610.1.sm.mkhc, Zpz_sc00843.1.g00050.1.am.mk, Zpz_sc00088.1.g00090.1.am.mk, Zpz_sc00031.1.g00860.1.sm.mk, Zpz_sc02943.1.g00050.1.am.mk,
Zpz_sc04785.1.g00010.1.sm.mkhc, Zpz_sc00802.1.g00120.1.sm.mk, Zpz_sc06437.1.g00010.1.sm.mk, Zpz_sc00169.1.g00010.1.am.mk, Zpz_sc03315.1.g00010.1.sm.mk, Zpz_sc04127.1.g00070.1.am.mk, Zpz_sc00665.1.g00060.1.am.mk, Zpz_sc00712.1.g00170.1.sm.mkhc, Zpz_sc00185.1.g00170.1.am.mk, Zpz_sc00261.1.g00090.1.am.mk, Zpz_sc01175.1.g00130.1.am.mk, Zpz_sc01402.1.g00160.1.am.mk, Zpz_sc00031.1.g00890.1.am.mk, Zpz_sc00811.1.g00070.1.am.mk, Zpz_sc03530.1.g00070.1.am.mk, Zpz_sc03714.1.g00050.1.am.mk, Zpz_sc01517.1.g00120.1.am.mk, Zpz_sc04651.1.g00040.1.es.mkhc, Zpz_sc01836.1.g00040.1.sm.mkhc, Zpz_sc01064.1.g00120.1.sm.mk, Zpz_sc01596.1.g00080.1.sm.mk, Zpz_sc00168.1.g00650.1.sm.mkhc, Zpz_sc02275.1.g00060.1.am.mk, Zpz_sc01794.1.g00060.1.sm.mkhc, Zpz_sc00964.1.g00160.1.am.mk,
Zpz_sc00208.1.g00350.1.sm.mkhc, Zpz_sc01410.1.g00040.1.am.mk, Zpz_sc00226.1.g00050.1.am.mk, Zpz_sc00001.1.g01820.1.sm.mkhc, Zpz_sc00058.1.g00880.1.am.mk, Zpz_sc00016.1.g00540.1.sm.mkhc, Zpz_sc00108.1.g00250.1.sm.mk, Zpz_sc01420.1.g00120.1.am.mk, Zpz_sc01087.1.g00230.1.sm.mk, Zpz_sc02920.1.g00030.1.am.mk, Zpz_sc04707.1.g00020.1.am.mk, Zpz_sc00036.1.g00140.1.am.mk, Zpz_sc00183.1.g00340.1.sm.mkhc, Zpz_sc00366.1.g00340.1.am.mk, Zpz_sc00001.1.g02670.1.am.mk, Zpz_sc00003.1.g01020.1.am.mk, Zpz_sc03353.1.g00040.1.sm.mkhc, Zpz_sc01128.1.g00030.1.sm.mkhc, Zpz_sc00002.1.g00750.1.sm.mk, Zpz_sc00889.1.g00050.1.am.mk, Zpz_sc00586.1.g00360.1.sm.mkhc, Zpz_sc05785.1.g00010.1.am.mk, Zpz_sc00301.1.g00310.1.am.mk, Zpz_sc03187.1.g00090.1.am.mk, Zpz_sc00964.1.g00170.1.sm.mkhc,
Zpz_sc00393.1.g00180.1.am.mk, Zpz_sc00931.1.g00250.1.am.mk, Zpz_sc01158.1.g00030.1.am.mk, Zpz_sc01096.1.g00060.1.sm.mk, Zpz_sc00663.1.g00230.1.sm.mk, Zpz_sc00464.1.g00060.1.sm.mk, Zpz_sc05092.1.g00010.1.sm.mkhc, Zpz_sc01105.1.g00020.1.am.mk, Zpz_sc01636.1.g00040.1.sm.mk, Zpz_sc05631.1.g00020.1.am.mk, Zpz_sc00903.1.g00230.1.sm.mk, Zpz_sc01824.1.g00190.1.am.mkhc, Zpz_sc07027.1.g00010.1.am.mk, Zpz_sc00332.1.g00090.1.am.mk, Zpz_sc00855.1.g00020.1.am.mk, Zpz_sc00104.1.g00460.1.am.mk, Zpz_sc01127.1.g00120.1.sm.mkhc, Zpz_sc01918.1.g00050.1.am.mk, Zpz_sc00057.1.g00240.1.es.mkhc, Zpz_sc01539.1.g00200.1.am.mk, Zpz_sc00067.1.g00130.1.sm.mk, Zpz_sc04127.1.g00030.1.am.mk, Zpz_sc00316.1.g00260.1.am.mk, Zpz_sc03713.1.g00040.1.sm.mkhc, Zpz_sc00020.1.g00390.1.am.mk,
Zpz_sc00157.1.g00020.1.sm.mkhc, Zpz_sc00007.1.g01510.1.sm.mkhc, Zpz_sc03019.1.g00030.1.sm.mk, Zpz_sc00088.1.g00410.1.am.mk, Zpz_sc00663.1.g00080.1.am.mkhc, Zpz_sc00052.1.g00240.1.am.mk, Zpz_sc02386.1.g00050.1.sm.mkhc, Zpz_sc00714.1.g00060.1.sm.mkhc, Zpz_sc00470.1.g00060.1.am.mk, Zpz_sc02301.1.g00030.1.sm.mk, Zpz_sc01865.1.g00020.1.am.mk, Zpz_sc00040.1.g00470.1.sm.mk, Zpz_sc04975.1.g00020.1.am.mk, Zpz_sc01214.1.g00040.1.am.mk, Zpz_sc01023.1.g00070.1.am.mk, Zpz_sc02239.1.g00060.1.am.mkhc, Zpz_sc01673.1.g00090.1.am.mk, Zpz_sc03212.1.g00040.1.sm.mk, Zpz_sc00514.1.g00070.1.am.mk, Zpz_sc01165.1.g00150.1.am.mk, Zpz_sc01479.1.g00090.1.am.mk, Zpz_sc00359.1.g00190.1.sm.mkhc, Zpz_sc03277.1.g00040.1.sm.mk, Zpz_sc00623.1.g00220.1.am.mk, Zpz_sc06937.1.g00010.1.am.mk,
Zpz_sc00107.1.g00470.1.sm.mkhc, Zpz_sc04701.1.g00010.1.am.mk, Zpz_sc01430.1.g00080.1.sm.mkhc, Zpz_sc00817.1.g00060.1.am.mk, Zpz_sc05373.1.g00010.1.sm.mkhc, Zpz_sc00309.1.g00420.1.es.mkhc, Zpz_sc03657.1.g00040.1.am.mk, Zpz_sc00310.1.g00030.1.am.mkhc, Zpz_sc00856.1.g00050.1.am.mk, Zpz_sc02797.1.g00010.1.am.mk, Zpz_sc01485.1.g00160.1.sm.mkhc, Zpz_sc00108.1.g00660.1.am.mk, Zpz_sc00115.1.g00010.1.am.mk, Zpz_sc00812.1.g00140.1.am.mk, Zpz_sc01105.1.g00010.1.am.mk, Zpz_sc01189.1.g00150.1.am.mkhc, Zpz_sc00675.1.g00020.1.am.mk, Zpz_sc00418.1.g00170.1.sm.mk, Zpz_sc01654.1.g00020.1.sm.mk, Zpz_sc00037.1.g00190.1.sm.mkhc, Zpz_sc00241.1.g00420.1.sm.mk, Zpz_sc00032.1.g00590.1.am.mk, Zpz_sc05075.1.g00030.1.am.mk, Zpz_sc00691.1.g00140.1.sm.mk, Zpz_sc00580.1.g00130.1.sm.mk,
Zpz_sc00032.1.g00670.1.am.mk, Zpz_sc00021.1.g00250.1.am.mk, Zpz_sc04847.1.g00030.1.sm.mk, Zpz_sc00039.1.g00030.1.am.mk, Zpz_sc02384.1.g00020.1.am.mk, Zpz_sc01963.1.g00170.1.sm.mk, Zpz_sc00634.1.g00070.1.am.mk, Zpz_sc00157.1.g00070.1.sm.mk, Zpz_sc04885.1.g00010.1.am.mk, Zpz_sc01366.1.g00030.1.sm.mkhc, Zpz_sc00088.1.g00100.1.am.mk, Zpz_sc00058.1.g00250.1.sm.mkhc, Zpz_sc00261.1.g00220.1.sm.mk, Zpz_sc00512.1.g00130.1.am.mkhc, Zpz_sc04096.1.g00030.1.am.mk, Zpz_sc02072.1.g00080.1.sm.mkhc, Zpz_sc03325.1.g00010.1.am.mk, Zpz_sc02072.1.g00030.1.am.mk, Zpz_sc04176.1.g00020.1.am.mk, Zpz_sc03930.1.g00030.1.am.mk, Zpz_sc02075.1.g00040.1.sm.mk, Zpz_sc01479.1.g00100.1.am.mk, Zpz_sc01489.1.g00050.1.am.mk, Zpz_sc02069.1.g00140.1.am.mkhc, Zpz_sc03209.1.g00030.1.am.mk,
Zpz_sc00421.1.g00160.1.am.mk, Zpz_sc01132.1.g00020.1.am.mk, Zpz_sc05811.1.g00010.1.am.mk, Zpz_sc08351.1.g00020.1.am.mk, Zpz_sc02052.1.g00020.1.sm.mkhc, Zpz_sc02213.1.g00040.1.sm.mk, Zpz_sc00108.1.g00080.1.sm.mkhc, Zpz_sc02856.1.g00070.1.am.mk, Zpz_sc03816.1.g00060.1.am.mk, Zpz_sc00208.1.g00410.1.sm.mk, Zpz_sc01799.1.g00100.1.am.mk, Zpz_sc00370.1.g00090.1.sm.mkhc, Zpz_sc02092.1.g00040.1.sm.mk, Zpz_sc00823.1.g00190.1.sm.mk, Zpz_sc00401.1.g00160.1.am.mk, Zpz_sc02434.1.g00030.1.am.mk, Zpz_sc01217.1.g00100.1.am.mk, Zpz_sc00011.1.g00850.1.sm.mkhc, Zpz_sc03337.1.g00040.1.sm.mkhc, Zpz_sc00567.1.g00010.1.am.mk, Zpz_sc00021.1.g00450.1.am.mk, Zpz_sc00937.1.g00170.1.sm.mk, Zpz_sc02856.1.g00080.1.am.mk, Zpz_sc00020.1.g00950.1.am.mk, Zpz_sc00027.1.g00270.1.sm.mkhc,
Zpz_sc00536.1.g00150.1.am.mk, Zpz_sc01553.1.g00080.1.sm.mk, Zpz_sc04106.1.g00020.1.am.mk, Zpz_sc00148.1.g00580.1.sm.mkhc, Zpz_sc00778.1.g00200.1.sm.mk, Zpz_sc01662.1.g00140.1.am.mk, Zpz_sc00967.1.g00030.1.sm.mk, Zpz_sc02052.1.g00010.1.am.mk, Zpz_sc01241.1.g00040.1.am.mkhc, Zpz_sc02662.1.g00060.1.am.mk, Zpz_sc00196.1.g00550.1.am.mk, Zpz_sc01559.1.g00210.1.sm.mkhc, Zpz_sc11225.1.g00010.1.sm.mk, Zpz_sc04008.1.g00050.1.am.mk, Zpz_sc00259.1.g00180.1.am.mk, Zpz_sc00533.1.g00280.1.am.mkhc, Zpz_sc01928.1.g00120.1.sm.mkhc, Zpz_sc02764.1.g00070.1.sm.mk, Zpz_sc03153.1.g00040.1.sm.mk, Zpz_sc00750.1.g00080.1.am.mk, Zpz_sc00527.1.g00010.1.am.mk, Zpz_sc01972.1.g00030.1.sm.mk, Zpz_sc03454.1.g00050.1.am.mk, Zpz_sc00132.1.g00120.1.sm.mk, Zpz_sc00778.1.g00150.1.sm.mkhc,
Zpz_sc01926.1.g00130.1.am.mk, Zpz_sc01939.1.g00080.1.am.mk, Zpz_sc02955.1.g00090.1.am.mk, Zpz_sc05356.1.g00030.1.sm.mk, Zpz_sc00071.1.g00280.1.am.mkhc, Zpz_sc00779.1.g00130.1.am.mk, Zpz_sc00022.1.g00470.1.am.mk, Zpz_sc01493.1.g00040.1.am.mk, Zpz_sc00109.1.g00690.1.am.mk, Zpz_sc00014.1.g00520.1.am.mk, Zpz_sc00470.1.g00370.1.am.mk, Zpz_sc01077.1.g00010.1.sm.mkhc, Zpz_sc02205.1.g00010.1.am.mkhc, Zpz_sc00365.1.g00030.1.sm.mkhc, Zpz_sc00045.1.g00170.1.am.mkhc, Zpz_sc00121.1.g00560.1.sm.mkhc, Zpz_sc02027.1.g00040.1.am.mkhc, Zpz_sc01667.1.g00120.1.am.mk, Zpz_sc00561.1.g00090.1.am.mk, Zpz_sc00462.1.g00140.1.sm.mk, Zpz_sc00007.1.g01330.1.am.mk, Zpz_sc01132.1.g00170.1.sm.mk, Zpz_sc01465.1.g00090.1.am.mk, Zpz_sc00012.1.g00310.1.sm.mk, Zpz_sc02571.1.g00020.1.sm.mk,
Zpz_sc00609.1.g00030.1.am.mk, Zpz_sc03253.1.g00010.1.sm.mkhc, Zpz_sc00469.1.g00150.1.am.mk, Zpz_sc00449.1.g00030.1.es.mkhc, Zpz_sc03344.1.g00020.1.sm.mk, Zpz_sc01210.1.g00030.1.am.mkhc, Zpz_sc00039.1.g00690.1.sm.mkhc, Zpz_sc00934.1.g00120.1.am.mk, Zpz_sc00157.1.g00470.1.am.mk, Zpz_sc00962.1.g00020.1.am.mk, Zpz_sc01855.1.g00140.1.sm.mk, Zpz_sc00158.1.g00070.1.am.mk, Zpz_sc00238.1.g00300.1.am.mk, Zpz_sc00069.1.g00310.1.es.mkhc, Zpz_sc00345.1.g00010.1.am.mk, Zpz_sc01802.1.g00070.1.am.mkhc, Zpz_sc00158.1.g00370.1.am.mk, Zpz_sc03824.1.g00040.1.sm.mk, Zpz_sc00219.1.g00130.1.am.mk, Zpz_sc01083.1.g00050.1.am.mk, Zpz_sc00530.1.g00340.1.am.mk, Zpz_sc00344.1.g00410.1.am.mk, Zpz_sc00911.1.g00030.1.es.mkhc, Zpz_sc03312.1.g00030.1.sm.mkhc, Zpz_sc00518.1.g00060.1.sm.mkhc,
Zpz_sc01314.1.g00120.1.sm.mk, Zpz_sc00833.1.g00100.1.am.mk, Zpz_sc00395.1.g00080.1.sm.mkhc, Zpz_sc00623.1.g00230.1.am.mk, Zpz_sc00929.1.g00020.1.sm.mkhc, Zpz_sc00296.1.g00150.1.sm.mk, Zpz_sc02366.1.g00100.1.am.mk, Zpz_sc02894.1.g00100.1.am.mk, Zpz_sc00315.1.g00470.1.am.mk, Zpz_sc09953.1.g00010.1.am.mk, Zpz_sc00243.1.g00100.1.am.mk, Zpz_sc00662.1.g00010.1.am.mk, Zpz_sc00197.1.g00020.1.am.mkhc, Zpz_sc00934.1.g00110.1.am.mk, Zpz_sc02446.1.g00030.1.sm.mk, Zpz_sc01744.1.g00080.1.am.mk, Zpz_sc00045.1.g00390.1.sm.mkhc, Zpz_sc01010.1.g00050.1.sm.mk, Zpz_sc01334.1.g00060.1.sm.mkhc, Zpz_sc01761.1.g00020.1.sm.mk, Zpz_sc00200.1.g00020.1.sm.mkhc, Zpz_sc02381.1.g00050.1.es.mkhc, Zpz_sc01503.1.g00040.1.am.mk, Zpz_sc02528.1.g00040.1.am.mk, Zpz_sc04930.1.g00010.1.sm.mk,
Zpz_sc00235.1.g00240.1.am.mk, Zpz_sc00697.1.g00020.1.sm.mk, Zpz_sc00445.1.g00150.1.sm.mkhc, Zpz_sc03739.1.g00020.1.sm.mk, Zpz_sc00409.1.g00130.1.sm.mk, Zpz_sc00012.1.g00230.1.am.mk, Zpz_sc05949.1.g00020.1.sm.mk, Zpz_sc08966.1.g00010.1.am.mk, Zpz_sc00288.1.g00240.1.sm.mk, Zpz_sc02943.1.g00060.1.sm.mkhc, Zpz_sc00030.1.g00820.1.am.mk, Zpz_sc00060.1.g00510.1.sm.mk, Zpz_sc00372.1.g00380.1.sm.mk, Zpz_sc01160.1.g00220.1.am.mk, Zpz_sc02949.1.g00020.1.am.mk, Zpz_sc00161.1.g00490.1.am.mk, Zpz_sc05166.1.g00020.1.am.mk, Zpz_sc00769.1.g00250.1.am.mk, Zpz_sc00001.1.g00250.1.am.mkhc, Zpz_sc00058.1.g00190.1.sm.mkhc, Zpz_sc00001.1.g02810.1.sm.mk, Zpz_sc00424.1.g00090.1.sm.mk, Zpz_sc00532.1.g00330.1.sm.mkhc, Zpz_sc01486.1.g00100.1.am.mk, Zpz_sc00298.1.g00450.1.sm.mk,
Zpz_sc00140.1.g00110.1.am.mk, Zpz_sc03060.1.g00030.1.am.mk, Zpz_sc00253.1.g00360.1.am.mk, Zpz_sc01291.1.g00160.1.am.mkhc, Zpz_sc00411.1.g00230.1.sm.mkhc, Zpz_sc02071.1.g00070.1.sm.mkhc, Zpz_sc03887.1.g00050.1.sm.mk, Zpz_sc00242.1.g00290.1.am.mkhc, Zpz_sc02770.1.g00080.1.am.mk, Zpz_sc02550.1.g00050.1.am.mk, Zpz_sc03175.1.g00010.1.sm.mkhc, Zpz_sc00197.1.g00360.1.am.mk, Zpz_sc00398.1.g00220.1.sm.mk, Zpz_sc04326.1.g00020.1.am.mk, Zpz_sc00107.1.g00190.1.am.mk, Zpz_sc00551.1.g00040.1.am.mk, Zpz_sc00627.1.g00040.1.am.mk, Zpz_sc00130.1.g00230.1.am.mk, Zpz_sc00007.1.g00560.1.sm.mkhc, Zpz_sc01658.1.g00090.1.am.mkhc, Zpz_sc04182.1.g00010.1.am.mk, Zpz_sc01861.1.g00160.1.am.mk, Zpz_sc00235.1.g00230.1.am.mk, Zpz_sc00459.1.g00320.1.am.mk, Zpz_sc00001.1.g01040.1.am.mkhc,
Zpz_sc00528.1.g00210.1.sm.mk, Zpz_sc02331.1.g00010.1.am.mk, Zpz_sc01971.1.g00060.1.am.mk, Zpz_sc03739.1.g00010.1.am.mk, Zpz_sc01926.1.g00090.1.sm.mkhc, Zpz_sc00859.1.g00020.1.am.mk, Zpz_sc00121.1.g00690.1.es.mkhc, Zpz_sc01098.1.g00020.1.sm.mk, Zpz_sc02373.1.g00020.1.sm.mkhc, Zpz_sc00793.1.g00100.1.sm.mk, Zpz_sc02369.1.g00090.1.am.mkhc, Zpz_sc00395.1.g00350.1.am.mk, Zpz_sc00091.1.g00420.1.am.mk, Zpz_sc00301.1.g00320.1.am.mk, Zpz_sc02095.1.g00110.1.sm.mk, Zpz_sc03148.1.g00040.1.am.mk, Zpz_sc00208.1.g00060.1.am.mk, Zpz_sc04790.1.g00040.1.sm.mkhc, Zpz_sc01190.1.g00050.1.sm.mkhc, Zpz_sc00341.1.g00030.1.am.mk, Zpz_sc03657.1.g00030.1.am.mk, Zpz_sc00702.1.g00080.1.am.mk, Zpz_sc01126.1.g00040.1.sm.mk, Zpz_sc00017.1.g01290.1.sm.mk, Zpz_sc00584.1.g00180.1.am.mk,
Zpz_sc02479.1.g00020.1.am.mk, Zpz_sc00208.1.g00420.1.am.mk, Zpz_sc04471.1.g00030.1.am.mkhc, Zpz_sc04050.1.g00020.1.am.mk, Zpz_sc00316.1.g00240.1.am.mkhc, Zpz_sc01761.1.g00150.1.sm.mkhc, Zpz_sc00346.1.g00040.1.am.mk, Zpz_sc01267.1.g00040.1.sm.mk, Zpz_sc00629.1.g00200.1.sm.mk, Zpz_sc04178.1.g00010.1.am.mk, Zpz_sc00584.1.g00350.1.am.mk, Zpz_sc01667.1.g00070.1.sm.mkhc, Zpz_sc00920.1.g00030.1.am.mkhc, Zpz_sc01713.1.g00020.1.am.mkhc, Zpz_sc00745.1.g00200.1.am.mk, Zpz_sc00267.1.g00400.1.sm.mk, Zpz_sc04528.1.g00030.1.sm.mk, Zpz_sc00395.1.g00300.1.es.mkhc, Zpz_sc00141.1.g00240.1.am.mk, Zpz_sc01476.1.g00010.1.sm.mkhc, Zpz_sc02463.1.g00010.1.am.mk, Zpz_sc01978.1.g00040.1.sm.mkhc, Zpz_sc00547.1.g00100.1.es.mkhc, Zpz_sc06851.1.g00010.1.am.mk, Zpz_sc00410.1.g00150.1.sm.mk,
Zpz_sc00103.1.g00600.1.sm.mk, Zpz_sc00880.1.g00170.1.am.mk, Zpz_sc00645.1.g00040.1.sm.mk, Zpz_sc01189.1.g00160.1.am.mk, Zpz_sc04096.1.g00020.1.sm.mkhc, Zpz_sc01185.1.g00160.1.am.mk, Zpz_sc00030.1.g00710.1.am.mk, Zpz_sc01260.1.g00030.1.am.mk, Zpz_sc00264.1.g00320.1.am.mk, Zpz_sc00699.1.g00060.1.sm.mk, Zpz_sc02172.1.g00050.1.am.mk, Zpz_sc00692.1.g00070.1.am.mk, Zpz_sc00113.1.g00050.1.am.mk, Zpz_sc00274.1.g00380.1.am.mk, Zpz_sc00530.1.g00240.1.sm.mk, Zpz_sc01928.1.g00130.1.sm.mkhc, Zpz_sc01277.1.g00170.1.am.mkhc, Zpz_sc01560.1.g00150.1.am.mk, Zpz_sc00770.1.g00040.1.sm.mk, Zpz_sc00016.1.g00680.1.am.mkhc, Zpz_sc01483.1.g00050.1.am.mkhc, Zpz_sc02850.1.g00040.1.am.mk, Zpz_sc00954.1.g00260.1.am.mk, Zpz_sc00077.1.g00060.1.sm.mk, Zpz_sc00823.1.g00230.1.am.mk,
Zpz_sc01305.1.g00030.1.sm.mk, Zpz_sc01337.1.g00050.1.sm.mk, Zpz_sc04026.1.g00070.1.am.mk, Zpz_sc00319.1.g00050.1.sm.mk, Zpz_sc00028.1.g00250.1.am.mk, Zpz_sc03200.1.g00050.1.sm.mk, Zpz_sc01229.1.g00220.1.am.mk, Zpz_sc00257.1.g00500.1.am.mkhc, Zpz_sc03407.1.g00010.1.sm.mk, Zpz_sc01029.1.g00110.1.am.mkhc, Zpz_sc00108.1.g00230.1.sm.mkhc, Zpz_sc01080.1.g00050.1.sm.mk, Zpz_sc02121.1.g00010.1.es.mkhc, Zpz_sc00313.1.g00360.1.am.mk, Zpz_sc01257.1.g00160.1.am.mk, Zpz_sc00011.1.g00030.1.am.mk, Zpz_sc00220.1.g00370.1.am.mk, Zpz_sc00346.1.g00350.1.sm.mk, Zpz_sc00093.1.g00160.1.am.mk, Zpz_sc00689.1.g00090.1.sm.mk, Zpz_sc01562.1.g00100.1.am.mk, Zpz_sc06249.1.g00010.1.am.mk, Zpz_sc00454.1.g00020.1.am.mk, Zpz_sc00140.1.g00540.1.sm.mkhc, Zpz_sc01417.1.g00240.1.sm.mkhc,
Zpz_sc00655.1.g00090.1.am.mk, Zpz_sc00330.1.g00100.1.am.mkhc, Zpz_sc04103.1.g00030.1.am.mk, Zpz_sc03057.1.g00010.1.am.mk, Zpz_sc01474.1.g00040.1.sm.mkhc, Zpz_sc00991.1.g00060.1.sm.mk, Zpz_sc03599.1.g00010.1.am.mk, Zpz_sc00047.1.g00380.1.am.mk, Zpz_sc00008.1.g00040.1.am.mkhc, Zpz_sc01872.1.g00080.1.sm.mk, Zpz_sc02695.1.g00040.1.am.mk, Zpz_sc00851.1.g00090.1.am.mk, Zpz_sc00819.1.g00020.1.am.mk, Zpz_sc02997.1.g00050.1.sm.mkhc, Zpz_sc00425.1.g00020.1.am.mk, Zpz_sc03282.1.g00060.1.am.mk, Zpz_sc02680.1.g00020.1.am.mk, Zpz_sc02185.1.g00090.1.sm.mkhc, Zpz_sc02118.1.g00090.1.sm.mkhc, Zpz_sc03305.1.g00020.1.sm.mkhc, Zpz_sc00536.1.g00250.1.am.mk, Zpz_sc02606.1.g00110.1.am.mk, Zpz_sc01222.1.g00110.1.sm.mkhc, Zpz_sc02027.1.g00030.1.am.mk, Zpz_sc01894.1.g00030.1.sm.mk,
Zpz_sc00058.1.g00680.1.am.mk, Zpz_sc04258.1.g00030.1.am.mk, Zpz_sc01165.1.g00110.1.am.mk, Zpz_sc03235.1.g00010.1.am.mk, Zpz_sc01179.1.g00120.1.am.mk, Zpz_sc06241.1.g00030.1.sm.mk
